EMBL GEMs Bartonella schoenbuchensis R1: genome-scale metabolic model of Bartonella schoenbuchensis R1
Built automatically with CarveMe from the RefSeq genome (Machado et al. 2018, PMID 30192979).

The model has 900 reactions, 722 metabolites and 253 genes. Metabolites by compartment: cytosol 495, periplasm 126, extracellular space 101.
The model file names no subsystems; reactions are grouped by the subsystem or pathway that their identifiers have in BiGG, VMH, KEGG or MetaCyc, so a group may be only a fragment of its pathway.

Subsystems (reactions, genes):
- Glycerophospholipid metabolism: 103, 11
- Exchange and demand reactions: 99, 0
- Cell Envelope Biosynthesis: 87, 20
- Transport, Inner Membrane: 80, 16
- Cofactor and Prosthetic Group Biosynthesis: 70, 40
- Transport, Outer Membrane Porin: 51, 1
- Nucleotide Salvage Pathway: 48, 19
- Transport: 37, 22
- Transport, extracellular: 24, 8
- Purine and Pyrimidine Biosynthesis: 20, 14
- Inorganic Ion Transport and Metabolism: 20, 9
- Alternate Carbon Metabolism: 14, 10
- Membrane Lipid Metabolism: 14, 12
- Arginine and proline metabolism: 13, 9
- Glycolysis / Gluconeogenesis: 13, 11
- Threonine and Lysine Metabolism: 12, 11
- Tyrosine, Tryptophan, and Phenylalanine Metabolism: 12, 7
- Lipopolysaccharide Biosynthesis / Recycling: 11, 9
- Valine, leucine, and isoleucine metabolism: 10, 3
- Transport, Outer Membrane: 9, 5
- Citric Acid Cycle: 8, 6
- Reactions with no subsystem: 7, 3
- Oxidative Phosphorylation: 7, 5
- Murein Recycling: 6, 4
- Cysteine Metabolism: 6, 6
- Fatty Acid Metabolism: 6, 0
- Pentose phosphate pathway: 6, 4
- Murein Biosynthesis: 6, 3
- Alanine and Aspartate Metabolism: 5, 3
- Folate Metabolism: 5, 2
- Nitrogen metabolism: 5, 2
- Aromatic Compound degradation: 4, 0
- Amino Acid Metabolism: 4, 3
- Glycine and Serine Metabolism: 4, 1
- Glutamate metabolism: 4, 4
- Vitamins and Cofactor Biosynthesis: 4, 2
- Pyruvate metabolism: 3, 0
- Nucleotides: 3, 1
- Methionine Metabolism: 3, 1
- Central Metabolism: 3, 3
- Histidine metabolism: 3, 2
- NAD Metabolism: 3, 1
- PHAs Metabolism: 2, 1
- Nucleotide Metabolism: 2, 2
- TCA cycle: 2, 1
- Purine metabolism: 2, 0
- Riboflavin metabolism: 2, 2
- Energy Metabolism: 2, 0
- Methylglyoxal Metabolism: 2, 1
- Carbohydrates and related molecules: 2, 0
- Anaplerotic Reactions: 2, 4
- Biomass and maintenance functions: 2, 2
- Nucleotides and nucleic acids: 2, 3
- Propanoate metabolism: 1, 0
- Purine metabolism (De novo): 1, 2
- IMP Biosynthesis: 1, 2
- Starch and sucrose metabolism: 1, 0
- Cellulose Metabolism: 1, 1
- Pyrimidine metabolism: 1, 1
- Galactose metabolism: 1, 0
- Glycine, serine and threonine metabolism: 1, 1
- One carbon pool by folate: 1, 0
- Calvin cycle/Pentose phosphate pathway: 1, 0
- Glutathione metabolism: 1, 0
- Butanoate metabolism: 1, 1
- Glycine, serine, alanine, and threonine metabolism: 1, 1
- Amino acids and related molecules: 1, 0
- Channel-type facilitator: 1, 4
- Polyprenyl Metabolism: 1, 1
- Inositol phosphate metabolism: 1, 0
- Inositol Metabolism: 1, 0
- Wood Ljungadhl Pathway: 1, 0
- Respiration: 1, 1
- CoA Biosynthesis: 1, 0
- FUM transport: 1, 0
- Cofactor and Prosthetic Group Metabolism: 1, 2
- ATP-driven transport: 1, 5
- Thiamine metabolism: 1, 0
- Aromatic Compounds Degradation, Toluene Pathway: 1, 0

Biomass reaction Biomass reaction: 0.000215957 10-Formyltetrahydrofolate + 0.497466 L-Alanine + 0.000215957 S-Adenosyl-L-methionine + 0.286451 L-Arginine + 0.233442 L-Asparagine + 0.233442 L-Aspartate + 52.4155 ATP + 0.00504062 Calcium + 0.00504062 Chloride + 0.000557809 Coenzyme A + 9.68419e-05 Co2+ + 0.129292 CTP + 0.000686609 Cu2+ + 0.0886878 L-Cysteine + 0.0253397 DATP + 0.0261638 DCTP + 0.0261638 DGTP + 0.0253397 DTTP + 0.000215957 Flavin adenine dinucleotide oxidized + 0.00650293 Fe2+ + 0.00756142 Fe3+ + 0.254849 L-Glutamine + 0.254849 L-Glutamate + 0.59329 Glycine + 0.208303 GTP + 47.0666 H2O + 0.0917461 L-Histidine + 0.281354 L-Isoleucine + 0.189029 Potassium + 0.436303 L-Leucine + 0.332324 L-Lysine + 0.148832 L-Methionine + 0.00840103 Magnesium + 0.000215957 5,10-Methylenetetrahydrofolate + 0.000669178 Mn2+ + 9.68419e-05 Menaquinol 8 + 0.00177318 Nicotinamide adenine dinucleotide + 0.000432883 Nicotinamide adenine dinucleotide phosphate + 0.179414 L-Phenylalanine + 0.214074 L-Proline + 0.000215957 Pyridoxal 5'-phosphate + 0.000215957 Riboflavin + 0.208977 L-Serine + 0.004201 Sulfate + 0.000215957 5,6,7,8-Tetrahydrofolate + 0.000215957 Thiamine diphosphate + 0.245675 L-Threonine + 0.0550478 L-Tryptophan + 0.133541 L-Tyrosine + 0.0968419 Undecaprenyl-diphospho-N-acetylmuramoyl-(N-acetylglucosamine)-L-ala-D-glu-meso-2,6-diaminopimeloyl-D-ala-D-ala + 0.139553 UTP + 0.409798 L-Valine + 0.000330231 Zinc => 52.2462 ADP + 52.2462 H+ + 52.242 Phosphate + 0.749462 Diphosphate